soybean saponin I biosynthesis

Organism: Tarenaya hassleriana
Source: SpiderflowerCyc enzyme list, placed on PMN pathways by enzyme name (computationally predicted pathway/genome database)

Identifier: PWY-5203
Pathway class: Triterpenoid Biosynthesis
Linked pathways: (3S)-2,3-epoxy-2,3-dihydrosqualene -> α-amyrin biosynthesis -> lupeol biosynthesis -> epoxysqualene biosynthesis
Evidence in the reference record: computational

Summary (from the reference record of this pathway):
General background: Saponins are glycosides of triterpenoid (this pathway) or steroidal aglycones (phytosterol biosynthesis (plants)) with a varying number of sugar side chains. Saponins are especially enriched in plant epidermal cells forming a protective surfactant that forms a soapy froth when mixed with water [PMID 12188349]. Found among a wide variety of plants legumes constitute a major source of saponins [PMID 12644640]. The saponins isolated from soybean and other legumes, also referred to as soyasaponins, are derived from triterpenoid aglycones such as soyasapogenol A, B, E, medicagenic acid, hederagenin and bayogenin which have been identified through metabolic profiling [PMID 11830145]. Saponins possess a number of biological activities that have been intensively investigated over the last few decades. Extracts of plants rich on saponins have been demonstrated to have allelopathic, antiflammatory, hemolytic, cholesterol lowering [PMID 10540988] and anticancer properties [PMID 15134504] but are also known to reduce the digestibility in ruminants [PMID 8726748] [PMID 10552705] and to be generally toxic to cold blooded animals and insects. The diversity in conjugation of saponins increases the biological activity of those compounds compared to their aglycone (sapogenin) complements [PMID 11344312]. In addition, saponin has been successfully tested as a cleaning agent for remediation of heavy metal contaminated soils [PMID 12365835]. However, the physiological significance of saponins in plants remains poorly understood and requires further research. About the pathway: The first committed step in the biosynthesis of triterpenoid saponins is the cyclization of 2,3-oxidosqualene, a common intermediate in the biosynthesis of terpenoids that marks both a branching point for phytosterols and triterpenoid biosyntheses [PMID 11510484] and primary (sterols) and secondary (triterpenoids) metabolism [PMID 9746369]. The reaction is carried out by a specific oxidosqualene cyclase (OSC), i.e. β-amyrin synthase (bAS) that catalyzes the formation of β-amyrin and is inducible upon treatment with methyljasmonate [PMID 12721381]. β-amyrin is the central compound that represents another branch point in the saponin biosynthesis and can be converted into at least five different triterpenoid aglycones in legumes [PMID 12492844].The cyclization of 2,3-oxidosqualene can generate more than 80 different skeleton types leading to tetra- and pentacyclic compounds via multiple (8-10) asymmetric centres in one single enzymatic step [PMID 14751299]. That clearly indicates the high stereospecificity of the enzyme involved in a series of intermediate reactions which mechanism has been thoroughly investigated [PMID 9746369]. The further decoration of β-amyrin towards the synthesis of soyasaponins involves hydroxylation and glycosylation reactions. In analogy to a series of similar oxidative reactions involved in the biosynthesis of brassinosteroids (brassinosteroid biosynthesis I, brassinosteroid biosynthesis II) the involvement of cytochrome P450 dependent monooxygenases have been expected for the formation of soysaponin [PMID 12644640] [PMID 14751299]. Just recently the characterization of a 24-hydroxylase being able to hydroxylate both β-amyrin to form olean-12-ene-3beta,24-diol and sophoradiol to generate soyasapogenol B has been reported [PMID 16478469]. The other steps of the pathway (C-22-hydroxylation) leading to soyasapogenol and/or relevant intermediates are also anticipated to be carried out by cytochrome P450's. The remaining reaction of the pathway concerns the attachment of glucuronic acid to the sapogenin leading to the formation of soyasapogenol B-3-O-β-glucuronide, the first step in a series of glycosylations that have not yet been experimentally distinguished. The catalyzing enzyme UDP-glucuronic acid:soyasapogenol glucuronosyltransferase (UGASGT) has been isolated from Glycine max and remains so far the only characterized glycosylation enzyme in the saponin biosynthesis [PMID 12172845].

Reaction steps:
1. (3S)-2,3-epoxy-2,3-dihydrosqualene => β-amyrin (EC 5.4.99.39; RXN-7570)
   enzyme: beta-amyrin synthase, encoded by LOC104812339, LOC104813625, LOC104814797, LOC104817918, LOC104818549, LOC104808356, LOC104808106, LOC104808108, LOC104808110, LOC104815706, LOC104809000, LOC104810283
2. β-amyrin + a reduced two electron carrier + dioxygen => 24-hydroxy-β-amyrin + an oxidized electron carrier + H2O (EC 1.14.99.43; RXN-8082)
   no enzyme is linked to this step in the database
3. H+ + 24-hydroxy-β-amyrin + NADPH + dioxygen => soyasapogenol B + NADP+ + H2O (EC 1.14.13; RXN-8085)
   no enzyme is linked to this step in the database
4. H+ + β-amyrin + NADPH + dioxygen => sophoradiol + NADP+ + H2O (EC 1.14.13; RXN-8083)
   no enzyme is linked to this step in the database
   follows step 1
5. sophoradiol + a reduced two electron carrier + dioxygen => soyasapogenol B + an oxidized electron carrier + H2O (EC 1.14.99.43; RXN-8084)
   no enzyme is linked to this step in the database
6. UDP-α-D-glucuronate + soyasapogenol B => H+ + UDP + soyasapogenol B-3-O-β-glucuronide (EC 2.4.1.262; RXN-8086)
   no enzyme is linked to this step in the database
   follows step 3
7. UDP-α-D-galactose + soyasapogenol B-3-O-β-glucuronide => H+ + UDP + soyasaponin III (EC 2.4.1.272; RXN-12319)
   no enzyme is linked to this step in the database
8. UDP-β-L-rhamnose + soyasaponin III => H+ + UDP + soyasaponin I (EC 2.4.1.273; RXN-12320)
   enzyme: soyasaponin III rhamnosyltransferase, encoded by LOC104819285, LOC104810681

Genes (14): LOC104812339, LOC104813625, LOC104814797, LOC104817918, LOC104818549, LOC104808356, LOC104808106, LOC104808108, LOC104808110, LOC104815706, LOC104809000, LOC104810283, LOC104819285, LOC104810681
